# Predicted complex SIRT1-ZBTB38
Organism: Homo sapiens
Complex Portal accession: CPX-16176

Components:
1. ZBTB38 (Zinc finger and BTB domain-containing protein 38, UniProt Q8NAP3)
2. SIRT1 (NAD-dependent protein deacetylase sirtuin-1, UniProt Q96EB6)

hu.MAP: huMAP3_01084.1
Evidence: machine learning method evidence used in automatic assertion (ECO:0008004)